Pathway: Lysosome - Olivibacter sp. LS-1
KEGG pathway oli04142
Organism: Olivibacter sp. LS-1 (Prokaryotes > Bacteria > Bacteroidota > Olivibacter)
Derived from the reference map by orthology, which does not show that the pathway is active here.
Class: Cellular Processes > Transport and catabolism

Genes:
* FKG96_06920: SUMF1/EgtB/PvdOfamily nonheme iron enzyme [K13444; EC 1.8.3.7]
* FKG96_25555: formylglycine-generating enzyme family protein [K13444; EC 1.8.3.7]
* FKG96_08795: glucosylceramidase [K01201; EC 3.2.1.45]
* FKG96_00125: alpha-L-fucosidase [K01206; EC 3.2.1.51]
* FKG96_00430: alpha-L-fucosidase [K01206; EC 3.2.1.51]
* FKG96_05780: alpha-L-fucosidase [K01206; EC 3.2.1.51]
* FKG96_07140: carbohydrate-binding protein [K01206; EC 3.2.1.51]
* FKG96_07875: alpha-L-fucosidase [K01206; EC 3.2.1.51]
* FKG96_10645: alpha-L-fucosidase [K01206; EC 3.2.1.51]
* FKG96_11710: alpha-L-fucosidase [K01206; EC 3.2.1.51]
* FKG96_11725: alpha-L-fucosidase [K01206; EC 3.2.1.51]
* FKG96_11750: alpha-L-fucosidase [K01206; EC 3.2.1.51]
* FKG96_14650: alpha-L-fucosidase [K01206; EC 3.2.1.51]
* FKG96_14655: alpha-L-fucosidase [K01206; EC 3.2.1.51]
* FKG96_18000: alpha-L-fucosidase [K01206; EC 3.2.1.51]
* FKG96_21275: alpha-L-fucosidase [K01206; EC 3.2.1.51]
* FKG96_26490: alpha-L-fucosidase [K01206; EC 3.2.1.51]
* FKG96_00090: beta-N-acetylhexosaminidase [K12373; EC 3.2.1.52]
* FKG96_00120: family 20 glycosylhydrolase [K12373; EC 3.2.1.52]
* FKG96_02365: family 20 glycosylhydrolase [K12373; EC 3.2.1.52]
* FKG96_16085: family 20 glycosylhydrolase [K12373; EC 3.2.1.52]
* FKG96_20870: exo-alpha-sialidase [K01186; EC 3.2.1.18]
* FKG96_20880: exo-alpha-sialidase [K01186; EC 3.2.1.18]
* FKG96_23440: sialidase [K01186; EC 3.2.1.18]
* FKG96_22690: sulfatase-like hydrolase/transferase [K01135; EC 3.1.6.12]
* FKG96_18495: sulfatase [K01136; EC 3.1.6.13]
* FKG96_21210: sulfatase [K01136; EC 3.1.6.13]
* FKG96_23435: sulfatase [K01136; EC 3.1.6.13]
* FKG96_01695: sulfatase [K01565; EC 3.10.1.1]
* FKG96_19045: sulfatase [K01565; EC 3.10.1.1]
* FKG96_16630: N(4)-(beta-N-acetylglucosaminyl)-L-asparaginase [K01444; EC 3.5.1.26]
